A KEGG organism pathway
Organism: Hyaena hyaena (striped hyena) (Eukaryotes > Animals > Mammals > Carnivora)
The steps and any description are KEGG's general ones. This genome's genes are matched to them by orthology.

Reactions:
- 2-trans,6-trans-Farnesal => Farnesoic acid. 2-trans,6-trans-Farnesal + NAD+ + H2O <=> Farnesoic acid + NADH + H+ (R08146, EC 1.2.1.3). Catalysed by aldehyde dehydrogenase (NAD+): ALDH3A2 (120228736), ALDH1B1 (120233527), ALDH2 (120238876), ALDH16A1 (120244000).

The pathway described above: Insect hormone biosynthesis - Hyaena hyaena (striped hyena)
KEGG pathway hhv00981
Class: Metabolism > Metabolism of terpenoids and polyketides
